A KEGG organism pathway
Organism: Bradyrhizobium vignae (Prokaryotes > Bacteria > Alphaproteobacteria > Bradyrhizobium)
Genes are placed on KEGG's reference pathway by orthology. The organism may not use every step.

## Genes
* rpsA (BRAD3257_0091): 30S ribosomal subunit protein S1 [K02945]
* rpsB (BRAD3257_4185): 30S ribosomal protein S2 [K02967]
* rpsC (BRAD3257_3697): 30S ribosomal subunit protein S3 [K02982]
* rpsD (BRAD3257_3402): 30S ribosomal protein S4 [K02986]
* rpsE (BRAD3257_3708): 30S ribosomal subunit protein S5 [K02988]
* rpsF (BRAD3257_4930): 30S ribosomal protein S6 [K02990]
* rpsG (BRAD3257_3687): 30S ribosomal protein S7 [K02992]
* rpsH (BRAD3257_3705): 30S ribosomal subunit protein S8 [K02994]
* rpsI (BRAD3257_4071): 30S ribosomal protein S9 [K02996]
* rpsJ (BRAD3257_3690): 30S ribosomal protein S10 [K02946]
* rpsK (BRAD3257_3714): 30S ribosomal subunit protein S11 [K02948]
* rpsL (BRAD3257_3686): 30S ribosomal protein S12 [K02950]
* rpsM (BRAD3257_3713): 30S ribosomal subunit protein S13 [K02952]
* rpsN (BRAD3257_3704): 30S ribosomal subunit protein S14 [K02954]
* rpsO (BRAD3257_0051): 30S ribosomal subunit protein S15 [K02956]
* rpsP (BRAD3257_0362): 30S ribosomal protein S16 [K02959]
* rpsQ (BRAD3257_3700): 30S ribosomal subunit protein S17 [K02961]
* rpsR (BRAD3257_4931): 30S ribosomal subunit protein S18 [K02963]
* rpsS (BRAD3257_3695): 30S ribosomal protein S19 [K02965]
* rpsT (BRAD3257_8891): 30S ribosomal protein S20 [K02968]
* rpsU (BRAD3257_8000): 30S ribosomal protein S21 [K02970]
* rplA (BRAD3257_3674): 50S ribosomal subunit protein L1 [K02863]
* rplB (BRAD3257_3694): 50S ribosomal subunit protein L2 [K02886]
* rplC (BRAD3257_3691): 50S ribosomal subunit protein L3 [K02906]
* rplD (BRAD3257_3692): 50S ribosomal protein L4 [K02926]
* rplE (BRAD3257_3703): 50S ribosomal subunit protein L5 [K02931]
* rplF (BRAD3257_3706): 50S ribosomal subunit protein L6 [K02933]
* rplL (BRAD3257_3679): 50S ribosomal subunit protein L7/L12 [K02935]
* rplI (BRAD3257_4933): 50S ribosomal protein L9 [K02939]
* rplJ (BRAD3257_3678): 50S ribosomal protein L10 [K02864]
* rplK (BRAD3257_3673): 50S ribosomal protein L11 [K02867]
* rplM (BRAD3257_4070): 50S ribosomal subunit protein L13 [K02871]
* rplN (BRAD3257_3701): 50S ribosomal protein L14 [K02874]
* rplO (BRAD3257_3710): 50S ribosomal protein L15 [K02876]
* rplP (BRAD3257_3698): 50S ribosomal subunit protein L16 [K02878]
* rplQ (BRAD3257_3716): 50S ribosomal subunit protein L17 [K02879]
* rplR (BRAD3257_3707): 50S ribosomal subunit protein L18 [K02881]
* rplS (BRAD3257_0359): 50S ribosomal subunit protein L19 [K02884]
* rplT (BRAD3257_0139): 50S ribosomal subunit protein L20 [K02887]
* rplU (BRAD3257_0430): 50S ribosomal protein L21 [K02888]
* rplV (BRAD3257_3696): 50S ribosomal subunit protein L22 [K02890]
* rplW (BRAD3257_3693): 50S ribosomal subunit protein L23 [K02892]
* rplX (BRAD3257_3702): 50S ribosomal subunit protein L24 [K02895]
* rplY (BRAD3257_1203): 50S ribosomal protein L25 [K02897]
* rpmA (BRAD3257_0429): 50S ribosomal protein L27 [K02899]
* rpmB (BRAD3257_0612): 50S ribosomal protein L28 [K02902]
* rpmC (BRAD3257_3699): 50S ribosomal subunit protein L29 [K02904]
* rpmD (BRAD3257_3709): 50S ribosomal subunit protein L30 [K02907]
* rpmE (BRAD3257_8127): 50S ribosomal protein L31 [K02909]
* rpmF (BRAD3257_8783): 50S ribosomal protein L32 [K02911]
* rpmG (BRAD3257_7209): 50S ribosomal subunit protein L33 [K02913]
* rpmG (BRAD3257_3930): 50S ribosomal subunit protein L33 [K02913]
* rpmH (BRAD3257_8527): 50S ribosomal protein L34 [K02914]
* rpmI (BRAD3257_0138): 50S ribosomal subunit protein L35 [K02916]
* BRAD3257_1090: putative ribosome maturation protein [K02919]
* BRAD3257_16SRRNA1: ribosomal RNA 16S ribosomal RNA [K01977]
* BRAD3257_23SRRNA1: ribosomal RNA 23S ribosomal RNA [K01980]
* BRAD3257_5S_RRNA1: ribosomal RNA 5S ribosomal RNA [K01985]

This pathway is Ribosome - Bradyrhizobium vignae.
KEGG pathway bvz03010
Class: Genetic Information Processing > Translation
